Pathway: beta-Alanine metabolism - Microbacterium elymi
KEGG pathway mely00410
Organism: Microbacterium elymi (Prokaryotes > Bacteria > Actinomycetota > Microbacterium)
The steps and any description are KEGG's general ones. This genome's genes are matched to them by orthology.
Only part of this genome's gene assignments is listed here.
Class: Metabolism > Metabolism of other amino acids

Reactions
Propenoyl-CoA <=> 3-Hydroxypropionyl-CoA. 3-Hydroxypropionyl-CoA <=> Propenoyl-CoA + H2O (R03045, EC 4.2.1.17). Catalysed by enoyl-CoA hydratase: L2X98_02400.
3-Oxopropanoate => Acetyl-CoA. 3-Oxopropanoate + CoA + NAD+ <=> Acetyl-CoA + CO2 + NADH + H+ (R00705, EC 1.2.1.18, 1.2.1.27). Catalysed by malonate-semialdehyde dehydrogenase (acetylating) / methylmalonate-semialdehyde dehydrogenase: L2X98_03030.
3-Oxopropanoate => Acetyl-CoA. 3-Oxopropanoate + CoA + NADP+ <=> Acetyl-CoA + CO2 + NADPH + H+ (R00706, EC 1.2.1.18). Catalysed by malonate-semialdehyde dehydrogenase (acetylating) / methylmalonate-semialdehyde dehydrogenase: L2X98_03030.
3-Aminopropanal => beta-Alanine. 3-Aminopropanal + NAD+ + H2O <=> beta-Alanine + NADH + H+ (R00904, EC 1.2.1.3). Catalysed by aldehyde dehydrogenase (NAD+): L2X98_31165.
4-Aminobutyraldehyde => 4-Aminobutanoate. 4-Aminobutyraldehyde + NAD+ + H2O <=> 4-Aminobutanoate + NADH + H+ (R02549, EC 1.2.1.3). Catalysed by aldehyde dehydrogenase (NAD+): L2X98_31165.
